Oxidative phosphorylation in Indicator maculatus

Class: Energy metabolism. Proteins placed by automatic annotation (unreviewed entries).

Other members. Genes: Cox7b (INDMAC_R05067, A0A7L1G014), Cox5a (INDMAC_R13632, A0A7L1G3D2), Cox4i1 (INDMAC_R03517, A0A7L1GTE8), Cox7c (INDMAC_R01424, A0A7L1GUA4), Cox6a1 (INDMAC_R06141, A0A7L1H3H8)
